L-leucine biosynthesis in Imshaugia aleurites

Class: Amino-acid biosynthesis. Proteins placed by automatic annotation (unreviewed entries).

Sub-pathway: L-leucine from 3-methyl-2-oxobutanoate
Step 2 of 4: 3-isopropylmalate dehydratase (EC 4.2.1.33). Genes: LEU1 (IMSHALPRED_008725, A0A8H3FXD1)
  (2R,3S)-3-isopropylmalate = (2S)-2-isopropylmalate [RHEA:32287]
Step 3 of 4: 3-isopropylmalate dehydrogenase (EC 1.1.1.85). Genes: LEU2 (IMSHALPRED_006870, A0A8H3ISQ8)
  (2R,3S)-3-isopropylmalate + NAD(+) = 4-methyl-2-oxopentanoate + CO2 + NADH [RHEA:32271]
